One subsystem of 8030 (GEMsforTrophicLevels), a genome-scale metabolic model of Salmo salar: 131 reactions and 23 genes.

1. HMR_2780, EC 2.3.1.7
   CoA + O-acetylcarnitine <=> acetyl-CoA + L-carnitine  (endoplasmic reticulum)
   Genes: ENSSSAG00000047929 or crata or ENSSSAG00000081327
   Evidence: PMID 14598172, 2351134, 6361812, 8132483

2. HMR_2778
   L-carnitine [cytosol] + O-acetylcarnitine [endoplasmic reticulum] <=> L-carnitine [endoplasmic reticulum] + O-acetylcarnitine [cytosol]
   Genes: oatx or ENSSSAG00000058083 or slc22a4 or si:dkey-119m7.4 or LOC106603831 or LOC106571318 or ENSSSAG00000078305
   Evidence: PMID 14598172, 18406340, 6361812, 8132483, 1735445, 1988962, 2351134, 2355017, 7892212

3. HMR_2783
   L-carnitine [cytosol] + malonyl-carnitin [endoplasmic reticulum] <=> L-carnitine [endoplasmic reticulum] + malonyl-carnitin [cytosol]
   Genes: ENSSSAG00000000559 or ENSSSAG00000004330 or ENSSSAG00000043693 or LOC106571600 or slc25a20 or ENSSSAG00000080536
   Evidence: PMID 14598172, 18406340, 6361812, 8132483, 1735445, 1988962, 2351134, 2355017, 7892212

4. HMR_2785, EC 2.3.1.7
   CoA + malonyl-carnitin <=> L-carnitine + malonyl-CoA  (endoplasmic reticulum)
   Genes: ENSSSAG00000047929 or crata or ENSSSAG00000081327
   Evidence: PMID 1735445, 1988962, 2355017, 6361812, 7892212

5. HMR_2787
   dodecanoylcarnitine [endoplasmic reticulum] + L-carnitine [cytosol] <=> dodecanoylcarnitine [cytosol] + L-carnitine [endoplasmic reticulum]
   Genes: oatx or ENSSSAG00000058083 or slc22a4 or si:dkey-119m7.4 or LOC106603831 or LOC106571318 or ENSSSAG00000078305

6. HMR_2788, EC 2.3.1.7
   CoA + dodecanoylcarnitine <=> lauroyl-CoA + L-carnitine  (endoplasmic reticulum)
   Genes: ENSSSAG00000047929 or crata or ENSSSAG00000081327

7. HMR_2789
   L-carnitine [cytosol] + tridecanoylcarnitine [endoplasmic reticulum] <=> L-carnitine [endoplasmic reticulum] + tridecanoylcarnitine [cytosol]
   Genes: oatx or ENSSSAG00000058083 or slc22a4 or si:dkey-119m7.4 or LOC106603831 or LOC106571318 or ENSSSAG00000078305

8. HMR_2790, EC 2.3.1.7
   CoA + tridecanoylcarnitine <=> L-carnitine + tridecanoyl-CoA  (endoplasmic reticulum)
   Genes: ENSSSAG00000047929 or crata or ENSSSAG00000081327

9. HMR_2791
   L-carnitine [cytosol] + tetradecanoylcarnitine [endoplasmic reticulum] <=> L-carnitine [endoplasmic reticulum] + tetradecanoylcarnitine [cytosol]
   Genes: oatx or ENSSSAG00000058083 or slc22a4 or si:dkey-119m7.4 or LOC106603831 or LOC106571318 or ENSSSAG00000078305

10. HMR_2792, EC 2.3.1.7
   CoA + tetradecanoylcarnitine <=> L-carnitine + myristoyl-CoA  (endoplasmic reticulum)
   Genes: ENSSSAG00000047929 or crata or ENSSSAG00000081327

11. HMR_2793
   L-carnitine [cytosol] + tetradecenoylcarnitine(5) [endoplasmic reticulum] <=> L-carnitine [endoplasmic reticulum] + tetradecenoylcarnitine(5) [cytosol]
   Genes: oatx or ENSSSAG00000058083 or slc22a4 or si:dkey-119m7.4 or LOC106603831 or LOC106571318 or ENSSSAG00000078305

12. HMR_2794, EC 2.3.1.7
   (9E)-tetradecenoyl-CoA + L-carnitine <=> CoA + tetradecenoylcarnitine(5)  (endoplasmic reticulum)
   Genes: ENSSSAG00000047929 or crata or ENSSSAG00000081327

13. HMR_2795
   L-carnitine [cytosol] + tetradecenoylcarnitine(7) [endoplasmic reticulum] <=> L-carnitine [endoplasmic reticulum] + tetradecenoylcarnitine(7) [cytosol]
   Genes: oatx or ENSSSAG00000058083 or slc22a4 or si:dkey-119m7.4 or LOC106603831 or LOC106571318 or ENSSSAG00000078305

14. HMR_2796, EC 2.3.1.7
   (7Z)-tetradecenoyl-CoA + L-carnitine <=> CoA + tetradecenoylcarnitine(7)  (endoplasmic reticulum)
   Genes: ENSSSAG00000047929 or crata or ENSSSAG00000081327

15. HMR_2797
   L-carnitine [cytosol] + tetradecenoylcarnitine(9) [endoplasmic reticulum] <=> L-carnitine [endoplasmic reticulum] + tetradecenoylcarnitine(9) [cytosol]
   Genes: oatx or ENSSSAG00000058083 or slc22a4 or si:dkey-119m7.4 or LOC106603831 or LOC106571318 or ENSSSAG00000078305

16. HMR_2798, EC 2.3.1.7
   5-tetradecenoyl-CoA + L-carnitine <=> CoA + tetradecenoylcarnitine(9)  (endoplasmic reticulum)
   Genes: ENSSSAG00000047929 or crata or ENSSSAG00000081327

17. HMR_2799
   L-carnitine [cytosol] + pentadecanoylcarnitine [endoplasmic reticulum] <=> L-carnitine [endoplasmic reticulum] + pentadecanoylcarnitine [cytosol]
   Genes: oatx or ENSSSAG00000058083 or slc22a4 or si:dkey-119m7.4 or LOC106603831 or LOC106571318 or ENSSSAG00000078305

18. HMR_2800, EC 2.3.1.7
   CoA + pentadecanoylcarnitine <=> L-carnitine + pentadecanoyl-CoA  (endoplasmic reticulum)
   Genes: ENSSSAG00000047929 or crata or ENSSSAG00000081327

19. HMR_2801
   L-carnitine [cytosol] + L-palmitoylcarnitine [endoplasmic reticulum] <=> L-carnitine [endoplasmic reticulum] + L-palmitoylcarnitine [cytosol]
   Genes: oatx or ENSSSAG00000058083 or slc22a4 or si:dkey-119m7.4 or LOC106603831 or LOC106571318 or ENSSSAG00000078305
   Evidence: PMID 14598172, 18406340, 6361812, 8132483, 1735445, 1988962, 2351134, 2355017, 7892212, 9399886

20. HMR_2803, EC 2.3.1.7
   CoA + L-palmitoylcarnitine <=> L-carnitine + palmitoyl-CoA  (endoplasmic reticulum)
   Genes: ENSSSAG00000047929 or crata or ENSSSAG00000081327
   Evidence: PMID 1735445, 1988962, 2355017, 6361812, 7892212, 7711730

21. HMR_2805
   hexadecenoylcarnitine(9) [endoplasmic reticulum] + L-carnitine [cytosol] <=> hexadecenoylcarnitine(9) [cytosol] + L-carnitine [endoplasmic reticulum]
   Genes: oatx or ENSSSAG00000058083 or slc22a4 or si:dkey-119m7.4 or LOC106603831 or LOC106571318 or ENSSSAG00000078305

22. HMR_2806, EC 2.3.1.7
   7-hexadecenoyl-CoA + L-carnitine <=> CoA + hexadecenoylcarnitine(9)  (endoplasmic reticulum)
   Genes: ENSSSAG00000047929 or crata or ENSSSAG00000081327

23. HMR_2807
   L-carnitine [cytosol] + palmitoleoyl-carnitine [endoplasmic reticulum] <=> L-carnitine [endoplasmic reticulum] + palmitoleoyl-carnitine [cytosol]
   Genes: oatx or ENSSSAG00000058083 or slc22a4 or si:dkey-119m7.4 or LOC106603831 or LOC106571318 or ENSSSAG00000078305
   Evidence: PMID 14598172, 18406340, 6361812, 8132483, 1735445, 1988962, 2351134, 2355017, 7892212

24. HMR_2809, EC 2.3.1.7
   CoA + palmitoleoyl-carnitine <=> L-carnitine + palmitoleoyl-CoA  (endoplasmic reticulum)
   Genes: ENSSSAG00000047929 or crata or ENSSSAG00000081327
   Evidence: PMID 1735445, 1988962, 2355017, 6361812, 7892212

25. HMR_2811
   heptadecanoylcarnitine [endoplasmic reticulum] + L-carnitine [cytosol] <=> heptadecanoylcarnitine [cytosol] + L-carnitine [endoplasmic reticulum]
   Genes: oatx or ENSSSAG00000058083 or slc22a4 or si:dkey-119m7.4 or LOC106603831 or LOC106571318 or ENSSSAG00000078305

26. HMR_2812, EC 2.3.1.7
   CoA + heptadecanoylcarnitine <=> heptadecanoyl-CoA + L-carnitine  (endoplasmic reticulum)
   Genes: ENSSSAG00000047929 or crata or ENSSSAG00000081327

27. HMR_2813
   heptadecenoylcarnitine(7) [endoplasmic reticulum] + L-carnitine [cytosol] <=> heptadecenoylcarnitine(7) [cytosol] + L-carnitine [endoplasmic reticulum]
   Genes: oatx or ENSSSAG00000058083 or slc22a4 or si:dkey-119m7.4 or LOC106603831 or LOC106571318 or ENSSSAG00000078305

28. HMR_2814, EC 2.3.1.7
   (10Z)-heptadecenoyl-CoA + L-carnitine <=> CoA + heptadecenoylcarnitine(7)  (endoplasmic reticulum)
   Genes: ENSSSAG00000047929 or crata or ENSSSAG00000081327

29. HMR_2815
   heptadecenoylcarnitine(8) [endoplasmic reticulum] + L-carnitine [cytosol] <=> heptadecenoylcarnitine(8) [cytosol] + L-carnitine [endoplasmic reticulum]
   Genes: oatx or ENSSSAG00000058083 or slc22a4 or si:dkey-119m7.4 or LOC106603831 or LOC106571318 or ENSSSAG00000078305

30. HMR_2816, EC 2.3.1.7
   9-heptadecenoyl-CoA + L-carnitine <=> CoA + heptadecenoylcarnitine(8)  (endoplasmic reticulum)
   Genes: ENSSSAG00000047929 or crata or ENSSSAG00000081327

31. HMR 2817
   L-carnitine [cytosol] + stearoylcarnitine [endoplasmic reticulum] <=> L-carnitine [endoplasmic reticulum] + stearoylcarnitine [cytosol]
   Genes: oatx or ENSSSAG00000058083 or slc22a4 or si:dkey-119m7.4 or LOC106603831 or LOC106571318 or ENSSSAG00000078305

32. Carnitine O-Acetyltransferase, EC 2.3.1.7
   CoA + stearoylcarnitine <=> L-carnitine + stearoyl-CoA  (endoplasmic reticulum)
   Genes: ENSSSAG00000047929 or crata or ENSSSAG00000081327

33. HMR 2821
   L-carnitine [cytosol] + octadecenoylcarnitine(5) [endoplasmic reticulum] <=> L-carnitine [endoplasmic reticulum] + octadecenoylcarnitine(5) [cytosol]
   Genes: oatx or ENSSSAG00000058083 or slc22a4 or si:dkey-119m7.4 or LOC106603831 or LOC106571318 or ENSSSAG00000078305

34. HMR_2822, EC 2.3.1.7
   (13Z)-octadecenoyl-CoA + L-carnitine <=> CoA + octadecenoylcarnitine(5)  (endoplasmic reticulum)
   Genes: ENSSSAG00000047929 or crata or ENSSSAG00000081327

35. HMR_2823
   L-carnitine [cytosol] + octadecenoylcarnitine(7) [endoplasmic reticulum] <=> L-carnitine [endoplasmic reticulum] + octadecenoylcarnitine(7) [cytosol]
   Genes: oatx or ENSSSAG00000058083 or slc22a4 or si:dkey-119m7.4 or LOC106603831 or LOC106571318 or ENSSSAG00000078305

36. HMR_2824, EC 2.3.1.7
   CoA + octadecenoylcarnitine(7) <=> cis-vaccenoyl-CoA + L-carnitine  (endoplasmic reticulum)
   Genes: ENSSSAG00000047929 or crata or ENSSSAG00000081327

37. HMR_2825
   L-carnitine [endoplasmic reticulum] + L-oleoylcarnitine [cytosol] => L-carnitine [cytosol] + L-oleoylcarnitine [endoplasmic reticulum]
   Genes: oatx or ENSSSAG00000058083 or slc22a4 or si:dkey-119m7.4 or LOC106603831 or LOC106571318 or ENSSSAG00000078305
   Evidence: PMID 14598172, 18406340, 6361812, 8132483, 1735445, 1988962, 2351134, 2355017, 7892212

38. HMR_2831
   L-carnitine [cytosol] + octadecenoylcarnitine(11) [endoplasmic reticulum] <=> L-carnitine [endoplasmic reticulum] + octadecenoylcarnitine(11) [cytosol]
   Genes: oatx or ENSSSAG00000058083 or slc22a4 or si:dkey-119m7.4 or LOC106603831 or LOC106571318 or ENSSSAG00000078305

39. Carnitine O-Acetyltransferase, EC 2.3.1.7
   CoA + L-oleoylcarnitine <=> L-carnitine + oleoyl-CoA  (endoplasmic reticulum)
   Genes: ENSSSAG00000047929 or crata or ENSSSAG00000081327
   Evidence: PMID 1735445, 1988962, 2355017, 6361812, 7892212

40. HMR_2829
   (9E)-octadecenoylcarnitine [cytosol] + L-carnitine [endoplasmic reticulum] => (9E)-octadecenoylcarnitine [endoplasmic reticulum] + L-carnitine [cytosol]
   Genes: oatx or ENSSSAG00000058083 or slc22a4 or si:dkey-119m7.4 or LOC106603831 or LOC106571318 or ENSSSAG00000078305

41. HMR_2830, EC 2.3.1.7
   (9E)-octadecenoylcarnitine + CoA => (9E)-octadecenoyl-CoA + L-carnitine  (endoplasmic reticulum)
   Genes: ENSSSAG00000047929 or crata or ENSSSAG00000081327

42. HMR_2832, EC 2.3.1.7
   (7Z)-octadecenoyl-CoA + L-carnitine <=> CoA + octadecenoylcarnitine(11)  (endoplasmic reticulum)
   Genes: ENSSSAG00000047929 or crata or ENSSSAG00000081327

43. HMR_2833
   (6Z,9Z)-octadecadienoylcarnitine [cytosol] + L-carnitine [endoplasmic reticulum] => (6Z,9Z)-octadecadienoylcarnitine [endoplasmic reticulum] + L-carnitine [cytosol]
   Genes: oatx or ENSSSAG00000058083 or slc22a4 or si:dkey-119m7.4 or LOC106603831 or LOC106571318 or ENSSSAG00000078305

44. HMR_2834, EC 2.3.1.7
   (6Z,9Z)-octadecadienoylcarnitine + CoA => (6Z,9Z)-octadecadienoyl-CoA + L-carnitine  (endoplasmic reticulum)
   Genes: ENSSSAG00000047929 or crata or ENSSSAG00000081327

45. HMR_2835
   L-carnitine [cytosol] + nonadecanoylcarnitine [endoplasmic reticulum] <=> L-carnitine [endoplasmic reticulum] + nonadecanoylcarnitine [cytosol]
   Genes: oatx or ENSSSAG00000058083 or slc22a4 or si:dkey-119m7.4 or LOC106603831 or LOC106571318 or ENSSSAG00000078305

46. HMR_2836, EC 2.3.1.7
   CoA + nonadecanoylcarnitine <=> L-carnitine + nonadecanoyl-CoA  (endoplasmic reticulum)
   Genes: ENSSSAG00000047929 or crata or ENSSSAG00000081327

47. HMR_2837
   eicosanoylcarnitine [endoplasmic reticulum] + L-carnitine [cytosol] <=> eicosanoylcarnitine [cytosol] + L-carnitine [endoplasmic reticulum]
   Genes: oatx or ENSSSAG00000058083 or slc22a4 or si:dkey-119m7.4 or LOC106603831 or LOC106571318 or ENSSSAG00000078305

48. HMR_2838, EC 2.3.1.7
   CoA + eicosanoylcarnitine <=> eicosanoyl-CoA + L-carnitine  (endoplasmic reticulum)
   Genes: ENSSSAG00000047929 or crata or ENSSSAG00000081327

49. HMR_2839
   eicosenoylcarnitine(9) [endoplasmic reticulum] + L-carnitine [cytosol] <=> eicosenoylcarnitine(9) [cytosol] + L-carnitine [endoplasmic reticulum]
   Genes: oatx or ENSSSAG00000058083 or slc22a4 or si:dkey-119m7.4 or LOC106603831 or LOC106571318 or ENSSSAG00000078305

50. HMR_2840, EC 2.3.1.7
   (11Z)-eicosenoyl-CoA + L-carnitine <=> CoA + eicosenoylcarnitine(9)  (endoplasmic reticulum)
   Genes: ENSSSAG00000047929 or crata or ENSSSAG00000081327

51. HMR_2841
   eicosenoylcarnitine(11) [endoplasmic reticulum] + L-carnitine [cytosol] <=> eicosenoylcarnitine(11) [cytosol] + L-carnitine [endoplasmic reticulum]
   Genes: oatx or ENSSSAG00000058083 or slc22a4 or si:dkey-119m7.4 or LOC106603831 or LOC106571318 or ENSSSAG00000078305

52. HMR_2842, EC 2.3.1.7
   9-eicosenoyl-CoA + L-carnitine <=> CoA + eicosenoylcarnitine(11)  (endoplasmic reticulum)
   Genes: ENSSSAG00000047929 or crata or ENSSSAG00000081327

53. HMR_2843
   eicosenoylcarnitine(7) [endoplasmic reticulum] + L-carnitine [cytosol] <=> eicosenoylcarnitine(7) [cytosol] + L-carnitine [endoplasmic reticulum]
   Genes: oatx or ENSSSAG00000058083 or slc22a4 or si:dkey-119m7.4 or LOC106603831 or LOC106571318 or ENSSSAG00000078305

54. HMR_2844, EC 2.3.1.7
   (13Z)-eicosenoyl-CoA + L-carnitine <=> CoA + eicosenoylcarnitine(7)  (endoplasmic reticulum)
   Genes: ENSSSAG00000047929 or crata or ENSSSAG00000081327

55. HMR_2845
   (8Z,11Z)-eicosadienoylcarnitine [cytosol] + L-carnitine [endoplasmic reticulum] <=> (8Z,11Z)-eicosadienoylcarnitine [endoplasmic reticulum] + L-carnitine [cytosol]
   Genes: oatx or ENSSSAG00000058083 or slc22a4 or si:dkey-119m7.4 or LOC106603831 or LOC106571318 or ENSSSAG00000078305

56. HMR_2846, EC 2.3.1.7
   (8Z,11Z)-eicosadienoyl-CoA + L-carnitine <=> (8Z,11Z)-eicosadienoylcarnitine + CoA  (endoplasmic reticulum)
   Genes: ENSSSAG00000047929 or crata or ENSSSAG00000081327

57. HMR_2847
   (5Z,8Z,11Z)-eicosatrienoylcarnitine [cytosol] + L-carnitine [endoplasmic reticulum] <=> (5Z,8Z,11Z)-eicosatrienoylcarnitine [endoplasmic reticulum] + L-carnitine [cytosol]
   Genes: oatx or ENSSSAG00000058083 or slc22a4 or si:dkey-119m7.4 or LOC106603831 or LOC106571318 or ENSSSAG00000078305

58. HMR_2848, EC 2.3.1.7
   (5Z,8Z,11Z)-eicosatrienoyl-CoA + L-carnitine <=> (5Z,8Z,11Z)-eicosatrienoylcarnitine + CoA  (endoplasmic reticulum)
   Genes: ENSSSAG00000047929 or crata or ENSSSAG00000081327

59. HMR_2849
   heneicosanoylcarnitine [endoplasmic reticulum] + L-carnitine [cytosol] <=> heneicosanoylcarnitine [cytosol] + L-carnitine [endoplasmic reticulum]
   Genes: oatx or ENSSSAG00000058083 or slc22a4 or si:dkey-119m7.4 or LOC106603831 or LOC106571318 or ENSSSAG00000078305

60. HMR_2850, EC 2.3.1.7
   CoA + heneicosanoylcarnitine <=> heneicosanoyl-CoA + L-carnitine  (endoplasmic reticulum)
   Genes: ENSSSAG00000047929 or crata or ENSSSAG00000081327

61. HMR 2851
   docosanoylcarnitine [endoplasmic reticulum] + L-carnitine [cytosol] <=> docosanoylcarnitine [cytosol] + L-carnitine [endoplasmic reticulum]
   Genes: oatx or ENSSSAG00000058083 or slc22a4 or si:dkey-119m7.4 or LOC106603831 or LOC106571318 or ENSSSAG00000078305

62. Carnitine O-Acetyltransferase, EC 2.3.1.7
   CoA + docosanoylcarnitine <=> docosanoyl-CoA + L-carnitine  (endoplasmic reticulum)
   Genes: ENSSSAG00000047929 or crata or ENSSSAG00000081327

63. HMR_2853
   docosenoylcarnitine [endoplasmic reticulum] + L-carnitine [cytosol] <=> docosenoylcarnitine [cytosol] + L-carnitine [endoplasmic reticulum]
   Genes: oatx or ENSSSAG00000058083 or slc22a4 or si:dkey-119m7.4 or LOC106603831 or LOC106571318 or ENSSSAG00000078305

64. HMR_2854, EC 2.3.1.7
   (13Z)-docosenoyl-CoA + L-carnitine <=> CoA + docosenoylcarnitine  (endoplasmic reticulum)
   Genes: ENSSSAG00000047929 or crata or ENSSSAG00000081327

65. HMR_2855
   docosenoylcarnitine(11) [endoplasmic reticulum] + L-carnitine [cytosol] <=> docosenoylcarnitine(11) [cytosol] + L-carnitine [endoplasmic reticulum]
   Genes: oatx or ENSSSAG00000058083 or slc22a4 or si:dkey-119m7.4 or LOC106603831 or LOC106571318 or ENSSSAG00000078305

66. HMR_2856, EC 2.3.1.7
   (11Z)-docosenoyl-CoA + L-carnitine <=> CoA + docosenoylcarnitine(11)  (endoplasmic reticulum)
   Genes: ENSSSAG00000047929 or crata or ENSSSAG00000081327

67. HMR 2857
   L-carnitine [cytosol] + octadecatrienoylcarnitine [endoplasmic reticulum] <=> L-carnitine [endoplasmic reticulum] + octadecatrienoylcarnitine [cytosol]
   Genes: oatx or ENSSSAG00000058083 or slc22a4 or si:dkey-119m7.4 or LOC106603831 or LOC106571318 or ENSSSAG00000078305

68. Carnitine O-Acetyltransferase, EC 2.3.1.7
   CoA + octadecatrienoylcarnitine <=> L-carnitine + linolenoyl-CoA  (endoplasmic reticulum)
   Genes: ENSSSAG00000047929 or crata or ENSSSAG00000081327

69. HMR 2861
   (6Z,9Z,12Z,15Z)-octadecatetraenoylcarnitine [cytosol] + L-carnitine [endoplasmic reticulum] <=> (6Z,9Z,12Z,15Z)-octadecatetraenoylcarnitine [endoplasmic reticulum] + L-carnitine [cytosol]
   Genes: oatx or ENSSSAG00000058083 or slc22a4 or si:dkey-119m7.4 or LOC106603831 or LOC106571318 or ENSSSAG00000078305

70. Carnitine O-Acetyltransferase, EC 2.3.1.7
   (6Z,9Z,12Z,15Z)-octadecatetraenoyl-CoA + L-carnitine <=> (6Z,9Z,12Z,15Z)-octadecatetraenoylcarnitine + CoA  (endoplasmic reticulum)
   Genes: ENSSSAG00000047929 or crata or ENSSSAG00000081327

71. HMR_2863
   (8Z,11Z,14Z,17Z)-eicosatetraenoylcarnitine [cytosol] + L-carnitine [endoplasmic reticulum] <=> (8Z,11Z,14Z,17Z)-eicosatetraenoylcarnitine [endoplasmic reticulum] + L-carnitine [cytosol]
   Genes: oatx or ENSSSAG00000058083 or slc22a4 or si:dkey-119m7.4 or LOC106603831 or LOC106571318 or ENSSSAG00000078305

72. HMR_2864, EC 2.3.1.7
   (8Z,11Z,14Z,17Z)-eicosatetraenoyl-CoA + L-carnitine <=> (8Z,11Z,14Z,17Z)-eicosatetraenoylcarnitine + CoA  (endoplasmic reticulum)
   Genes: ENSSSAG00000047929 or crata or ENSSSAG00000081327

73. HMR 2865
   (5Z,8Z,11Z,14Z,17Z)-eicosapentaenoylcarnitine [cytosol] + L-carnitine [endoplasmic reticulum] <=> (5Z,8Z,11Z,14Z,17Z)-eicosapentaenoylcarnitine [endoplasmic reticulum] + L-carnitine [cytosol]
   Genes: oatx or ENSSSAG00000058083 or slc22a4 or si:dkey-119m7.4 or LOC106603831 or LOC106571318 or ENSSSAG00000078305

74. Carnitine O-Acetyltransferase, EC 2.3.1.7
   (5Z,8Z,11Z,14Z,17Z)-eicosapentaenoyl-CoA + L-carnitine <=> (5Z,8Z,11Z,14Z,17Z)-eicosapentaenoylcarnitine + CoA  (endoplasmic reticulum)
   Genes: ENSSSAG00000047929 or crata or ENSSSAG00000081327

75. HMR_2867
   (7Z,10Z,13Z,16Z,19Z)-docosapentaenoylcarnitine [cytosol] + L-carnitine [endoplasmic reticulum] <=> (7Z,10Z,13Z,16Z,19Z)-docosapentaenoylcarnitine [endoplasmic reticulum] + L-carnitine [cytosol]
   Genes: oatx or ENSSSAG00000058083 or slc22a4 or si:dkey-119m7.4 or LOC106603831 or LOC106571318 or ENSSSAG00000078305

76. HMR_2868, EC 2.3.1.7
   (7Z,10Z,13Z,16Z,19Z)-docosapentaenoyl-CoA + L-carnitine <=> (7Z,10Z,13Z,16Z,19Z)-docosapentaenoylcarnitine + CoA  (endoplasmic reticulum)
   Genes: ENSSSAG00000047929 or crata or ENSSSAG00000081327

77. HMR_2869
   docosahexaenoylcarnitine [endoplasmic reticulum] + L-carnitine [cytosol] <=> docosahexaenoylcarnitine [cytosol] + L-carnitine [endoplasmic reticulum]
   Genes: oatx or ENSSSAG00000058083 or slc22a4 or si:dkey-119m7.4 or LOC106603831 or LOC106571318 or ENSSSAG00000078305

78. HMR_2870, EC 2.3.1.7
   (4Z,7Z,10Z,13Z,16Z,19Z)-docosahexaenoyl-CoA + L-carnitine <=> CoA + docosahexaenoylcarnitine  (endoplasmic reticulum)
   Genes: ENSSSAG00000047929 or crata or ENSSSAG00000081327

79. HMR_2871
   (11Z,14Z,17Z)-eicosatrienoylcarnitine [cytosol] + L-carnitine [endoplasmic reticulum] <=> (11Z,14Z,17Z)-eicosatrienoylcarnitine [endoplasmic reticulum] + L-carnitine [cytosol]
   Genes: oatx or ENSSSAG00000058083 or slc22a4 or si:dkey-119m7.4 or LOC106603831 or LOC106571318 or ENSSSAG00000078305

80. HMR_2872, EC 2.3.1.7
   (11Z,14Z,17Z)-eicosatrienoyl-CoA + L-carnitine <=> (11Z,14Z,17Z)-eicosatrienoylcarnitine + CoA  (endoplasmic reticulum)
   Genes: ENSSSAG00000047929 or crata or ENSSSAG00000081327

81. HMR_2873
   13,16,19-docosatrienoylcarnitine [cytosol] + L-carnitine [endoplasmic reticulum] <=> 13,16,19-docosatrienoylcarnitine [endoplasmic reticulum] + L-carnitine [cytosol]
   Genes: oatx or ENSSSAG00000058083 or slc22a4 or si:dkey-119m7.4 or LOC106603831 or LOC106571318 or ENSSSAG00000078305

82. HMR_2874, EC 2.3.1.7
   13,16,19-docosatrienoyl-CoA + L-carnitine <=> 13,16,19-docosatrienoylcarnitine + CoA  (endoplasmic reticulum)
   Genes: ENSSSAG00000047929 or crata or ENSSSAG00000081327

83. HMR_2875
   10,13,16,19-docosatetraenoylcarnitine [cytosol] + L-carnitine [endoplasmic reticulum] <=> 10,13,16,19-docosatetraenoylcarnitine [endoplasmic reticulum] + L-carnitine [cytosol]
   Genes: oatx or ENSSSAG00000058083 or slc22a4 or si:dkey-119m7.4 or LOC106603831 or LOC106571318 or ENSSSAG00000078305

84. HMR_2876, EC 2.3.1.7
   10,13,16,19-docosatetraenoyl-CoA + L-carnitine <=> 10,13,16,19-docosatetraenoylcarnitine + CoA  (endoplasmic reticulum)
   Genes: ENSSSAG00000047929 or crata or ENSSSAG00000081327

85. HMR_2878
   12,15,18,21-tetracosatetraenoylcarnitine [cytosol] + L-carnitine [endoplasmic reticulum] <=> 12,15,18,21-tetracosatetraenoylcarnitine [endoplasmic reticulum] + L-carnitine [cytosol]
   Genes: oatx or ENSSSAG00000058083 or slc22a4 or si:dkey-119m7.4 or LOC106603831 or LOC106571318 or ENSSSAG00000078305

86. HMR_2879, EC 2.3.1.7
   12,15,18,21-tetracosatetraenoyl-CoA + L-carnitine <=> 12,15,18,21-tetracosatetraenoylcarnitine + CoA  (endoplasmic reticulum)
   Genes: ENSSSAG00000047929 or crata or ENSSSAG00000081327

87. HMR_2880
   L-carnitine [cytosol] + linoleic-carnitine [endoplasmic reticulum] <=> L-carnitine [endoplasmic reticulum] + linoleic-carnitine [cytosol]
   Genes: oatx or ENSSSAG00000058083 or slc22a4 or si:dkey-119m7.4 or LOC106603831 or LOC106571318 or ENSSSAG00000078305

88. HMR_2882, EC 2.3.1.7
   CoA + linoleic-carnitine <=> L-carnitine + linoleoyl-CoA  (endoplasmic reticulum)
   Genes: ENSSSAG00000047929 or crata or ENSSSAG00000081327

89. HMR 2884
   gamma-linolenoylcarnitine [endoplasmic reticulum] + L-carnitine [cytosol] <=> gamma-linolenoylcarnitine [cytosol] + L-carnitine [endoplasmic reticulum]
   Genes: oatx or ENSSSAG00000058083 or slc22a4 or si:dkey-119m7.4 or LOC106603831 or LOC106571318 or ENSSSAG00000078305

90. Carnitine O-Acetyltransferase, EC 2.3.1.7
   CoA + gamma-linolenoylcarnitine <=> gamma-linolenoyl-CoA + L-carnitine  (endoplasmic reticulum)
   Genes: ENSSSAG00000047929 or crata or ENSSSAG00000081327

91. HMR 2888
   eicosatrienoylcarnitine [endoplasmic reticulum] + L-carnitine [cytosol] <=> eicosatrienoylcarnitine [cytosol] + L-carnitine [endoplasmic reticulum]
   Genes: oatx or ENSSSAG00000058083 or slc22a4 or si:dkey-119m7.4 or LOC106603831 or LOC106571318 or ENSSSAG00000078305

92. Carnitine O-Acetyltransferase, EC 2.3.1.7
   CoA + eicosatrienoylcarnitine <=> dihomo-gamma-linolenoyl-CoA + L-carnitine  (endoplasmic reticulum)
   Genes: ENSSSAG00000047929 or crata or ENSSSAG00000081327

93. HMR_2892
   arachidonyl-carnitine [endoplasmic reticulum] + L-carnitine [cytosol] <=> arachidonyl-carnitine [cytosol] + L-carnitine [endoplasmic reticulum]
   Genes: oatx or ENSSSAG00000058083 or slc22a4 or si:dkey-119m7.4 or LOC106603831 or LOC106571318 or ENSSSAG00000078305

94. HMR_2894, EC 2.3.1.7
   arachidonyl-carnitine + CoA <=> arachidonyl-CoA + L-carnitine  (endoplasmic reticulum)
   Genes: ENSSSAG00000047929 or crata or ENSSSAG00000081327

95. HMR_2896
   L-carnitine [cytosol] + ocosatetraenoylcarnitine [endoplasmic reticulum] <=> L-carnitine [endoplasmic reticulum] + ocosatetraenoylcarnitine [cytosol]
   Genes: oatx or ENSSSAG00000058083 or slc22a4 or si:dkey-119m7.4 or LOC106603831 or LOC106571318 or ENSSSAG00000078305

96. HMR_2897, EC 2.3.1.7
   (7Z,10Z,13Z,16Z)-docosatetraenoyl-CoA + L-carnitine <=> CoA + ocosatetraenoylcarnitine  (endoplasmic reticulum)
   Genes: ENSSSAG00000047929 or crata or ENSSSAG00000081327

97. HMR_2898
   (4Z,7Z,10Z,13Z,16Z)-docosapentaenoylcarnitine [cytosol] + L-carnitine [endoplasmic reticulum] <=> (4Z,7Z,10Z,13Z,16Z)-docosapentaenoylcarnitine [endoplasmic reticulum] + L-carnitine [cytosol]
   Genes: oatx or ENSSSAG00000058083 or slc22a4 or si:dkey-119m7.4 or LOC106603831 or LOC106571318 or ENSSSAG00000078305

98. HMR_2899, EC 2.3.1.7
   (4Z,7Z,10Z,13Z,16Z)-docosapentaenoyl-CoA + L-carnitine <=> (4Z,7Z,10Z,13Z,16Z)-docosapentaenoylcarnitine + CoA  (endoplasmic reticulum)
   Genes: ENSSSAG00000047929 or crata or ENSSSAG00000081327

99. HMR_2900
   eicosadienoylcarnitine [endoplasmic reticulum] + L-carnitine [cytosol] <=> eicosadienoylcarnitine [cytosol] + L-carnitine [endoplasmic reticulum]
   Genes: oatx or ENSSSAG00000058083 or slc22a4 or si:dkey-119m7.4 or LOC106603831 or LOC106571318 or ENSSSAG00000078305

100. HMR_2901, EC 2.3.1.7
   (11Z,14Z)-eicosadienoyl-CoA + L-carnitine <=> CoA + eicosadienoylcarnitine  (endoplasmic reticulum)
   Genes: ENSSSAG00000047929 or crata or ENSSSAG00000081327

101. HMR_2902
   (13Z,16Z)-docosadienoylcarnitine [cytosol] + L-carnitine [endoplasmic reticulum] <=> (13Z,16Z)-docosadienoylcarnitine [endoplasmic reticulum] + L-carnitine [cytosol]
   Genes: oatx or ENSSSAG00000058083 or slc22a4 or si:dkey-119m7.4 or LOC106603831 or LOC106571318 or ENSSSAG00000078305

102. HMR_2903, EC 2.3.1.7
   (13Z,16Z)-docosadienoyl-CoA + L-carnitine <=> (13Z,16Z)-docosadienoylcarnitine + CoA + H+  (endoplasmic reticulum)
   Genes: ENSSSAG00000047929 or crata or ENSSSAG00000081327

103. HMR_2904
   10,13,16-docosatrienoylcarnitine [cytosol] + L-carnitine [endoplasmic reticulum] <=> 10,13,16-docosatrienoylcarnitine [endoplasmic reticulum] + L-carnitine [cytosol]
   Genes: oatx or ENSSSAG00000058083 or slc22a4 or si:dkey-119m7.4 or LOC106603831 or LOC106571318 or ENSSSAG00000078305

104. HMR_2905, EC 2.3.1.7
   10,13,16-docosatrienoyl-CoA + L-carnitine <=> 10,13,16-docosatrienoylcarnitine + CoA  (endoplasmic reticulum)
   Genes: ENSSSAG00000047929 or crata or ENSSSAG00000081327

105. HMR_2906, EC 2.3.1.21
   CoA + tricosanoylcarnitine <=> L-carnitine + tricosanoyl-CoA  (cytosol)
   Genes: ENSSSAG00000006405 or cpt1a2b or ENSSSAG00000051013 or LOC106587782 or LOC106579170 or LOC100136416 or LOC106561238

106. HMR_2907
   L-carnitine [cytosol] + tricosanoylcarnitine [endoplasmic reticulum] <=> L-carnitine [endoplasmic reticulum] + tricosanoylcarnitine [cytosol]
   Genes: oatx or ENSSSAG00000058083 or slc22a4 or si:dkey-119m7.4 or LOC106603831 or LOC106571318 or ENSSSAG00000078305

107. HMR_2908, EC 2.3.1.7
   CoA + tricosanoylcarnitine <=> L-carnitine + tricosanoyl-CoA  (endoplasmic reticulum)
   Genes: ENSSSAG00000047929 or crata or ENSSSAG00000081327

108. HMR_2910
   L-carnitine [cytosol] + tetracosanoylcarnitine [endoplasmic reticulum] <=> L-carnitine [endoplasmic reticulum] + tetracosanoylcarnitine [cytosol]
   Genes: oatx or ENSSSAG00000058083 or slc22a4 or si:dkey-119m7.4 or LOC106603831 or LOC106571318 or ENSSSAG00000078305

109. HMR_2911, EC 2.3.1.7
   CoA + tetracosanoylcarnitine <=> L-carnitine + tetracosanoyl-CoA  (endoplasmic reticulum)
   Genes: ENSSSAG00000047929 or crata or ENSSSAG00000081327

110. HMR_2913
   (15Z)-tetracosenoylcarnitine [cytosol] + L-carnitine [endoplasmic reticulum] <=> (15Z)-tetracosenoylcarnitine [endoplasmic reticulum] + L-carnitine [cytosol]
   Genes: oatx or ENSSSAG00000058083 or slc22a4 or si:dkey-119m7.4 or LOC106603831 or LOC106571318 or ENSSSAG00000078305

111. HMR_2914, EC 2.3.1.7
   (15Z)-tetracosenoyl-CoA + L-carnitine <=> (15Z)-tetracosenoylcarnitine + CoA  (endoplasmic reticulum)
   Genes: ENSSSAG00000047929 or crata or ENSSSAG00000081327

112. HMR_2909, EC 2.3.1.21
   CoA + tetracosanoylcarnitine <=> L-carnitine + tetracosanoyl-CoA  (cytosol)
   Genes: ENSSSAG00000006405 or cpt1a2b or ENSSSAG00000051013 or LOC106587782 or LOC106579170 or LOC100136416 or LOC106561238

113. HMR_2912, EC 2.3.1.21
   (15Z)-tetracosenoyl-CoA + L-carnitine <=> (15Z)-tetracosenoylcarnitine + CoA  (cytosol)
   Genes: ENSSSAG00000006405 or cpt1a2b or ENSSSAG00000051013 or LOC106587782 or LOC106579170 or LOC100136416 or LOC106561238

114. HMR_2915, EC 2.3.1.21
   CoA + hexacosanoylcarnitine <=> hexacosanoyl-CoA + L-carnitine  (cytosol)
   Genes: ENSSSAG00000006405 or cpt1a2b or ENSSSAG00000051013 or LOC106587782 or LOC106579170 or LOC100136416 or LOC106561238

115. HMR_2916
   hexacosanoylcarnitine [endoplasmic reticulum] + L-carnitine [cytosol] <=> hexacosanoylcarnitine [cytosol] + L-carnitine [endoplasmic reticulum]
   Genes: oatx or ENSSSAG00000058083 or slc22a4 or si:dkey-119m7.4 or LOC106603831 or LOC106571318 or ENSSSAG00000078305

116. HMR_2917, EC 2.3.1.7
   CoA + hexacosanoylcarnitine <=> hexacosanoyl-CoA + L-carnitine  (endoplasmic reticulum)
   Genes: ENSSSAG00000047929 or crata or ENSSSAG00000081327

117. HMR_2919
   hexacosenoylcarnitine [endoplasmic reticulum] + L-carnitine [cytosol] <=> hexacosenoylcarnitine [cytosol] + L-carnitine [endoplasmic reticulum]
   Genes: oatx or ENSSSAG00000058083 or slc22a4 or si:dkey-119m7.4 or LOC106603831 or LOC106571318 or ENSSSAG00000078305

118. HMR_2918, EC 2.3.1.21
   CoA + hexacosenoylcarnitine <=> hexacosenoyl-CoA + L-carnitine  (cytosol)
   Genes: ENSSSAG00000006405 or cpt1a2b or ENSSSAG00000051013 or LOC106587782 or LOC106579170 or LOC100136416 or LOC106561238

119. HMR_2921, EC 2.3.1.21
   (9Z,12Z,15Z,18Z,21Z)-tetracosapentaenoyl-CoA + L-carnitine <=> (9Z,12Z,15Z,18Z,21Z)-tetracosapentaenoylcarnitine + CoA  (cytosol)
   Genes: ENSSSAG00000006405 or cpt1a2b or ENSSSAG00000051013 or LOC106587782 or LOC106579170 or LOC100136416 or LOC106561238

120. HMR_2922
   (9Z,12Z,15Z,18Z,21Z)-tetracosapentaenoylcarnitine [cytosol] + L-carnitine [endoplasmic reticulum] <=> (9Z,12Z,15Z,18Z,21Z)-tetracosapentaenoylcarnitine [endoplasmic reticulum] + L-carnitine [cytosol]
   Genes: oatx or ENSSSAG00000058083 or slc22a4 or si:dkey-119m7.4 or LOC106603831 or LOC106571318 or ENSSSAG00000078305

121. HMR_2923, EC 2.3.1.7
   (9Z,12Z,15Z,18Z,21Z)-tetracosapentaenoyl-CoA + L-carnitine <=> (9Z,12Z,15Z,18Z,21Z)-tetracosapentaenoylcarnitine + CoA  (endoplasmic reticulum)
   Genes: ENSSSAG00000047929 or crata or ENSSSAG00000081327

122. HMR_2924, EC 2.3.1.21
   (9Z,12Z,15Z,18Z)-tetracosatetraenoyl-CoA + L-carnitine <=> (9Z,12Z,15Z,18Z)-tetracosatetraenoylcarnitine + CoA  (cytosol)
   Genes: ENSSSAG00000006405 or cpt1a2b or ENSSSAG00000051013 or LOC106587782 or LOC106579170 or LOC100136416 or LOC106561238

123. HMR_2925
   (9Z,12Z,15Z,18Z)-tetracosatetraenoylcarnitine [cytosol] + L-carnitine [endoplasmic reticulum] <=> (9Z,12Z,15Z,18Z)-tetracosatetraenoylcarnitine [endoplasmic reticulum] + L-carnitine [cytosol]
   Genes: oatx or ENSSSAG00000058083 or slc22a4 or si:dkey-119m7.4 or LOC106603831 or LOC106571318 or ENSSSAG00000078305

124. HMR_2926, EC 2.3.1.7
   (9Z,12Z,15Z,18Z)-tetracosatetraenoyl-CoA + L-carnitine <=> (9Z,12Z,15Z,18Z)-tetracosatetraenoylcarnitine + CoA  (endoplasmic reticulum)
   Genes: ENSSSAG00000047929 or crata or ENSSSAG00000081327

125. HMR_2927, EC 2.3.1.21
   (6Z,9Z,12Z,15Z,18Z)-tetracosapentaenoyl-CoA + L-carnitine <=> (6Z,9Z,12Z,15Z,18Z)-tetracosapentaenoylcarnitine + CoA  (cytosol)
   Genes: ENSSSAG00000006405 or cpt1a2b or ENSSSAG00000051013 or LOC106587782 or LOC106579170 or LOC100136416 or LOC106561238

126. HMR_2928
   (6Z,9Z,12Z,15Z,18Z)-tetracosapentaenoylcarnitine [cytosol] + L-carnitine [endoplasmic reticulum] <=> (6Z,9Z,12Z,15Z,18Z)-tetracosapentaenoylcarnitine [endoplasmic reticulum] + L-carnitine [cytosol]
   Genes: oatx or ENSSSAG00000058083 or slc22a4 or si:dkey-119m7.4 or LOC106603831 or LOC106571318 or ENSSSAG00000078305

127. HMR_2929, EC 2.3.1.7
   (6Z,9Z,12Z,15Z,18Z)-tetracosapentaenoyl-CoA + L-carnitine <=> (6Z,9Z,12Z,15Z,18Z)-tetracosapentaenoylcarnitine + CoA  (endoplasmic reticulum)
   Genes: ENSSSAG00000047929 or crata or ENSSSAG00000081327

128. HMR_2930, EC 2.3.1.21
   (6Z,9Z,12Z,15Z,18Z,21Z)-tetracosahexaenoyl-CoA + L-carnitine <=> (6Z,9Z,12Z,15Z,18Z,21Z)-tetracosahexaenoylcarnitine + CoA  (cytosol)
   Genes: ENSSSAG00000006405 or cpt1a2b or ENSSSAG00000051013 or LOC106587782 or LOC106579170 or LOC100136416 or LOC106561238

129. HMR_2931
   (6Z,9Z,12Z,15Z,18Z,21Z)-tetracosahexaenoylcarnitine [cytosol] + L-carnitine [endoplasmic reticulum] <=> (6Z,9Z,12Z,15Z,18Z,21Z)-tetracosahexaenoylcarnitine [endoplasmic reticulum] + L-carnitine [cytosol]
   Genes: oatx or ENSSSAG00000058083 or slc22a4 or si:dkey-119m7.4 or LOC106603831 or LOC106571318 or ENSSSAG00000078305

130. HMR_2932, EC 2.3.1.7
   (6Z,9Z,12Z,15Z,18Z,21Z)-tetracosahexaenoyl-CoA + L-carnitine <=> (6Z,9Z,12Z,15Z,18Z,21Z)-tetracosahexaenoylcarnitine + CoA  (endoplasmic reticulum)
   Genes: ENSSSAG00000047929 or crata or ENSSSAG00000081327

131. HMR_2920, EC 2.3.1.7
   CoA + hexacosenoylcarnitine <=> hexacosenoyl-CoA + L-carnitine  (endoplasmic reticulum)
   Genes: ENSSSAG00000047929 or crata or ENSSSAG00000081327

Genes: oatx, ENSSSAG00000058083, slc22a4, si:dkey-119m7.4, LOC106603831, LOC106571318, ENSSSAG00000078305, ENSSSAG00000047929, crata, ENSSSAG00000081327, ENSSSAG00000000559, ENSSSAG00000004330, ENSSSAG00000043693, LOC106571600, slc25a20, ENSSSAG00000080536, ENSSSAG00000006405, cpt1a2b, ENSSSAG00000051013, LOC106587782, LOC106579170, LOC100136416, LOC106561238

Subsystem: Carnitine shuttle (endoplasmic reticular)